Organism: Thermoactinomyces mirandus. Proteins placed by automatic annotation (unreviewed entries).

Sub-pathway: chorismate from D-erythrose 4-phosphate and phosphoenolpyruvate
Step 2 of 7: 3-dehydroquinate synthase (EC 4.2.3.4). Genes: aroB (H2C83_09545, A0A7W1XSU4)
  7-phospho-2-dehydro-3-deoxy-D-arabino-heptonate = 3-dehydroquinate + phosphate [RHEA:21968]
Step 3 of 7: 3-dehydroquinate dehydratase (EC 4.2.1.10). Genes: aroQ (H2C83_00825, A0A7W2APF1)
  3-dehydroquinate = 3-dehydroshikimate + H2O [RHEA:21096]
Step 4 of 7: shikimate dehydrogenase (NADP(+)) (EC 1.1.1.25). Genes: aroE (H2C83_00345, A0A7W1XPF7)
  shikimate + NADP(+) = 3-dehydroshikimate + NADPH + H(+) [RHEA:17737]
Step 5 of 7: shikimate kinase (EC 2.7.1.71). Genes: aroK (H2C83_07370, A0A7W2AS65)
  shikimate + ATP = 3-phosphoshikimate + ADP + H(+) [RHEA:13121]
Step 6 of 7: 3-phosphoshikimate 1-carboxyvinyltransferase (EC 2.5.1.19). Genes: aroA (H2C83_09590, A0A7W1XT32)
  3-phosphoshikimate + phosphoenolpyruvate = 5-O-(1-carboxyvinyl)-3-phosphoshikimate + phosphate [RHEA:21256]
Step 7 of 7: chorismate synthase (EC 4.2.3.5). Genes: aroC (H2C83_09540, A0A7W1XST7)
  5-O-(1-carboxyvinyl)-3-phosphoshikimate = chorismate + phosphate [RHEA:21020]

Pathway: chorismate biosynthesis (metabolic intermediate biosynthesis) in Thermoactinomyces mirandus.
